SRR22360836_bin.4 (ParkinsonLab/Chicken_microbiome): Arginine and proline metabolism
Organism: Massilicoli timonensis
5 reactions.
The model file names no subsystems; reactions are grouped by the subsystem or pathway that their identifiers have in BiGG, VMH, KEGG or MetaCyc, so a group may be only a fragment of its pathway.

reaction | equation | compartment | EC | gene rule | PMID
L-ornithine carboxy-lyase (putrescine-forming) | H+ + Ornithine -> CO2 + Putrescine | cytosol | 4.1.1.17 | - | -
carboxyspermidine:NADP+ oxidoreductase | H+ + NADPH + L-Aspartate4-semialdehyde + Putrescine <-> H2O + NADP + (2S)-2-amino-5-[(3-aminopropyl)amino]pentanoate | cytosol | 1.5.1.-, 1.5.1.43 | - | -
carboxyspermidine carboxy-lyase (spermidine-forming) | H+ + (2S)-2-amino-5-[(3-aminopropyl)amino]pentanoate -> CO2 + Spermidine | cytosol | 4.1.1.-, 4.1.1.96 | - | -
L-ornithine ammonia-lyase (cyclizing; L-proline-forming) | Ornithine -> NH3 + L-Proline | cytosol | 4.3.1.12 | - | -
Carbamoyl-phosphate:L-ornithine carbamoyltransferase | Carbamoylphosphate + Ornithine <-> Phosphate + H+ + Citrulline | cytosol | 2.1.3.3 | - | -